DTMP biosynthesis via salvage pathway in Rhizobium mesoamericanum STM3625

Class: Pyrimidine metabolism. Proteins placed by automatic annotation (unreviewed entries).

Sub-pathway: dTMP from thymine
Step 1 of 2: thymidine phosphorylase (EC 2.4.2.4); pyrimidine-nucleoside phosphorylase (EC 2.4.2.2). Genes: deoA (BN77_1059, K0PIY1)
  thymidine + phosphate = 2-deoxy-alpha-D-ribose 1-phosphate + thymine [RHEA:16037]
